Tryptophan metabolism in Veillonella infantium (metagenomic species pangenome msp_0148c)
Subsystem of Gut microbiome atlas model msp_0148c, a genome-scale metabolic model of Veillonella infantium (metagenomic species pangenome msp_0148c). It holds 8 reactions.
The model file names no subsystems; reactions are grouped by the subsystem or pathway that their identifiers have in BiGG, VMH, KEGG or MetaCyc, so a group may be only a fragment of its pathway.

1. N-Formylanthranilate amidohydrolase, EC 3.5.1.9
   H2O + Formylanthranilate <-> Formate + H+ + Anthranilate  (cytosol)

2. N-Formyl-L-kynurenine amidohydrolase, EC 3.5.1.9
   H2O + N-Formylkynurenine <-> Formate + H+ + L-Kynurenine  (cytosol)

3. Aryl-formylamine amidohydrolase, EC 3.5.1.9
   H2O + 5-Hydroxy-N-formylkynurenine <-> Formate + H+ + 5-Hydroxykynurenine  (cytosol)

4. Indole-3-acetaldehyde:NAD+ oxidoreductase, EC 1.2.1.3
   H2O + NAD + Indoleacetaldehyde -> NADH + 2 H+ + Indoleacetate  (cytosol)

5. 3-Indoleacetonitrile aminohydrolase, EC 3.5.5.1
   2 H2O + 3-Indoleacetonitrile <-> NH3 + Indoleacetate  (cytosol)

6. Indole-3-acetamide amidohydrolase, EC 3.5.1.4
   H2O + Indole-3-acetamide -> NH3 + Indoleacetate  (cytosol)

7. 5-Hydroxyindoleacetaldehyde:NAD+ oxidoreductase, EC 1.2.1.3
   H2O + NAD + 5-Hydroxyindoleacetaldehyde -> NADH + 2 H+ + 5-Hydroxyindoleacetate  (cytosol)

8. Hydorogen-peroxide:hydrogen-peroxide oxidoreductase, EC 1.11.1.6
   4 O2 + 2 3-Hydroxyanthranilate -> 2 H2O2 + 2 O2- + Cinnavalininate  (cytosol)